# Tbl3
Organism: Rattus norvegicus (translated from human by orthology)
Identifier: Q5U2W5
Protein name: Transducin beta-like protein 3

Regulation collected from pathway and interaction resources:
- Aurkb (Aurora kinase B) acts on Tbl3 [HPRD, PhosphoPoint, SPIKE; PMID 16169070]
- Binding partners, no direction known: A6ISX9 [HPRD, SPIKE; PMID 16189514]; Appbp2 [HPRD, IntAct, SPIKE; PMID 16189514, 25416956]; Cacnb4 [HPRD, SPIKE; PMID 16169070]; Dhx30 [HPRD, Lit-BM-17, SPIKE; PMID 17255935]; Itsn2 [HPRD, SPIKE; PMID 16169070]; Nr2e3 [HPRD, SPIKE; PMID 17255935]; Sfnl1 [HPRD, SPIKE; PMID 16189514]